# Histidine metabolism - Viridibacillus arvi
KEGG pathway vij00340
Organism: Viridibacillus arvi (Prokaryotes > Bacteria > Bacilli > Viridibacillus)
Derived from the reference map by orthology, which does not show that the pathway is active here.
Class: Metabolism > Amino acid metabolism

[Histidine biosynthesis, PRPP => histidine (module M00026, complete in this genome)]
1) 5-Phospho-alpha-D-ribose 1-diphosphate <=> 1-(5-Phospho-D-ribosyl)-ATP. 1-(5-Phospho-D-ribosyl)-ATP + Diphosphate <=> ATP + 5-Phospho-alpha-D-ribose 1-diphosphate (R01071, EC 2.4.2.17). Catalysed by ATP phosphoribosyltransferase: JNUCC6_11110; ATP phosphoribosyltransferase regulatory subunit: JNUCC6_11115.
2) 1-(5-Phospho-D-ribosyl)-ATP => Phosphoribosyl-AMP. 1-(5-Phospho-D-ribosyl)-ATP + H2O <=> Phosphoribosyl-AMP + Diphosphate (R04035, EC 3.6.1.31). Catalysed by phosphoribosyl-AMP cyclohydrolase / phosphoribosyl-ATP pyrophosphohydrolase: JNUCC6_11080.
3) Phosphoribosyl-AMP => 5-(5-Phospho-D-ribosylaminoformimino)-1-(5-phosphoribosyl)-imidazole-4-carboxamide. Phosphoribosyl-AMP + H2O <=> 5-(5-Phospho-D-ribosylaminoformimino)-1-(5-phosphoribosyl)-imidazole-4-carboxamide (R04037, EC 3.5.4.19). Catalysed by phosphoribosyl-AMP cyclohydrolase / phosphoribosyl-ATP pyrophosphohydrolase: JNUCC6_11080.
4) 5-(5-Phospho-D-ribosylaminoformimino)-1-(5-phosphoribosyl)-imidazole-4-carboxamide <=> N-(5'-Phospho-D-1'-ribulosylformimino)-5-amino-1-(5''-phospho-D-ribosyl)-4-imidazolecarboxamide (R04640, EC 5.3.1.16). Catalysed by phosphoribosylformimino-5-aminoimidazole carboxamide ribotide isomerase: hisA (JNUCC6_11090).
5) N-(5'-Phospho-D-1'-ribulosylformimino)-5-amino-1-(5''-phospho-D-ribosyl)-4-imidazolecarboxamide => D-erythro-1-(Imidazol-4-yl)glycerol 3-phosphate. N-(5'-Phospho-D-1'-ribulosylformimino)-5-amino-1-(5''-phospho-D-ribosyl)-4-imidazolecarboxamide + L-Glutamine <=> D-erythro-1-(Imidazol-4-yl)glycerol 3-phosphate + 1-(5'-Phosphoribosyl)-5-amino-4-imidazolecarboxamide + L-Glutamate (R04558, EC 4.3.2.10). Catalysed by imidazole glycerol-phosphate synthase subunit HisF: hisF (JNUCC6_11085); imidazole glycerol-phosphate synthase subunit HisH: hisH (JNUCC6_11095).
6) D-erythro-1-(Imidazol-4-yl)glycerol 3-phosphate => 3-(Imidazol-4-yl)-2-oxopropyl phosphate. D-erythro-1-(Imidazol-4-yl)glycerol 3-phosphate <=> 3-(Imidazol-4-yl)-2-oxopropyl phosphate + H2O (R03457, EC 4.2.1.19). Catalysed by imidazoleglycerol-phosphate dehydratase: hisB (JNUCC6_11100).
7) 3-(Imidazol-4-yl)-2-oxopropyl phosphate <=> L-Histidinol phosphate. L-Histidinol phosphate + 2-Oxoglutarate <=> 3-(Imidazol-4-yl)-2-oxopropyl phosphate + L-Glutamate (R03243, EC 2.6.1.9). Catalysed by histidinol-phosphate aminotransferase: JNUCC6_21300.
8) L-Histidinol phosphate => L-Histidinol. L-Histidinol phosphate + H2O <=> L-Histidinol + Orthophosphate (R03013, EC 3.1.3.15). Catalysed by histidinol-phosphatase (PHP family): hisJ (JNUCC6_06220), hisJ (JNUCC6_09805).
9) L-Histidinol => L-Histidinal. L-Histidinol + NAD+ <=> L-Histidinal + NADH + H+ (R03012, EC 1.1.1.23). Catalysed by histidinol dehydrogenase: hisD (JNUCC6_11105).
10) L-Histidinal => L-Histidine. L-Histidinal + H2O + NAD+ <=> L-Histidine + NADH + H+ (R01163, EC 1.1.1.23). Catalysed by histidinol dehydrogenase: hisD.

[Histidine degradation, histidine => N-formiminoglutamate => glutamate (module M00045, complete in this genome)]
1) L-Histidine => Urocanate. L-Histidine <=> Urocanate + Ammonia (R01168, EC 4.3.1.3). Catalysed by histidine ammonia-lyase: hutH (JNUCC6_05825), hutH (JNUCC6_10805).
2) Urocanate => 4-Imidazolone-5-propanoate. 4-Imidazolone-5-propanoate <=> Urocanate + H2O (R02914, EC 4.2.1.49). Catalysed by urocanate hydratase: JNUCC6_05805, JNUCC6_05850.
3) 4-Imidazolone-5-propanoate => N-Formimino-L-glutamate. 4-Imidazolone-5-propanoate + H2O <=> N-Formimino-L-glutamate (R02288, EC 3.5.2.7). Catalysed by imidazolonepropionase: JNUCC6_05800, JNUCC6_05840.
4) N-Formimino-L-glutamate => N-Formyl-L-glutamate. Reaction R02286. No gene is listed for this step.
5) N-Formyl-L-glutamate => L-Glutamate. Reaction R00525. No gene is listed for this step.
* Alternative to steps 4-5: N-Formimino-L-glutamate => L-Glutamate. N-Formimino-L-glutamate + H2O <=> L-Glutamate + Formamide (R02285, EC 3.5.3.8). Catalysed by formiminoglutamase: hutG (JNUCC6_09045).

[Further reactions]
* Imidazole-4-acetaldehyde => Imidazole-4-acetate. Imidazole-4-acetaldehyde + NAD+ + H2O <=> Imidazole-4-acetate + NADH + H+ (R04065, EC 1.2.1.3). Catalysed by aldehyde dehydrogenase (NAD+): JNUCC6_00820, JNUCC6_01965, JNUCC6_12420, JNUCC6_18895, JNUCC6_20805.

[Compounds on the reference map, across all species]
L-Glutamate; 2-Oxoglutarate; L-Aspartate; 5-Phospho-alpha-D-ribose 1-diphosphate; L-Histidine; Carnosine; Histamine; N-Formimino-L-glutamate; Urocanate; L-Histidinol; N-Formyl-L-aspartate; N-Formyl-L-glutamate; L-Histidinol phosphate; N(pi)-Methyl-L-histidine; beta-Alanyl-N(pi)-methyl-L-histidine; 3-(Imidazol-4-yl)-2-oxopropyl phosphate; L-Histidinal; 1-(5-Phospho-D-ribosyl)-ATP; Phosphoribosyl-AMP; Imidazole-4-acetate; Imidazol-5-yl-pyruvate; N-Formimino-L-aspartate; 4-Imidazolone-5-propanoate; 1-(5-Phosphoribosyl)imidazole-4-acetate; D-erythro-1-(Imidazol-4-yl)glycerol 3-phosphate; 1-(5'-Phosphoribosyl)-5-amino-4-imidazolecarboxamide; 5-(5-Phospho-D-ribosylaminoformimino)-1-(5-phosphoribosyl)-imidazole-4-carboxamide; N-(5'-Phospho-D-1'-ribulosylformimino)-5-amino-1-(5''-phospho-D-ribosyl)-4-imidazolecarboxamide; N-Methylhistamine; Imidazole-4-acetaldehyde; (1-Ribosylimidazole)-4-acetate; 4-Imidazolone-5-acetate; 4-(beta-Acetylaminoethyl)imidazole; Hydantoin-5-propionate; Imidazole lactate; Ergothioneine; Thiourocanic acid; 4-Oxoglutaramate; Hercynine; Methylimidazole acetaldehyde; Methylimidazoleacetic acid; N-Carbamyl-L-glutamate; Isoglutamine; Formylisoglutamine; Dihydrourocanate; S-(Hercyn-2-yl)-L-cysteine S-oxide; gamma-L-Glutamyl-S-(hercyn-2-yl)-L-cysteine S-oxide

[Modules complete in this genome]
* Histidine biosynthesis, PRPP => histidine (M00026)
* Histidine degradation, histidine => N-formiminoglutamate => glutamate (M00045)

[Related pathways]
* Pentose phosphate pathway; Purine metabolism; Alanine, aspartate and glutamate metabolism
